One subsystem of EMBL GEMs Streptomyces katrae S3, a genome-scale metabolic model of Streptomyces katrae S3: 19 reactions and 13 genes.
The model file names no subsystems; reactions are grouped by the subsystem or pathway that their identifiers have in BiGG, VMH, KEGG or MetaCyc, so a group may be only a fragment of its pathway.

reaction | equation | compartment | EC | gene rule | PMID
D-alanine-D-alanine dipeptidase | D-Alanyl-D-alanine + H2O => 2 D-Alanine | cytosol | 3.4.13.22 | WP_079429396.1 or WP_079431181.1 | -
Murein D,D-endopeptidase (murein5px4p) (periplasm) | H2O + Two disacharide linked murein units, pentapeptide crosslinked tetrapeptide (A2pm->D-ala) (middle of chain) => Two linked disacharide pentapeptide and tetrapeptide murein units (uncrosslinked, middle of chain) | periplasm | - | WP_079428093.1 or WP_079431504.1 or WP_079431540.1 or WP_079431774.1 | -
Murein D,D-endopeptidase (murein4px4px4p) (periplasm) | H2O + Three disacharide linked murein units (tetrapeptide crosslinked tetrapeptide (A2pm->D-ala) & tetrapeptide corsslinked tetrapeptide (A2pm->D-ala)) (middle of chain) => Three disacharide linked murein units (tetrapeptide crosslinked tetrapeptide (A2pm->D-ala), one uncrosslinked tetrapaptide) (middle of chain) | periplasm | - | WP_079428093.1 or WP_079431504.1 or WP_079431540.1 or WP_079431774.1 | -
Murein lytic transglycosylase (murein4px4p4p) (periplasm) | Three disacharide linked murein units (tetrapeptide crosslinked tetrapeptide (A2pm->D-ala), one uncrosslinked tetrapaptide) (middle of chain) => N-Acetyl-D-glucosamine(anhydrous)N-Acetylmuramyl-tetrapeptide + Two disacharide linked murein units, tetrapeptide corsslinked tetrapeptide (A2pm->D-ala) (middle of chain) | periplasm | - | WP_079431853.1 | -
N-Acetyl-D-glucosamine(anhydrous)N-Acetylmuramyl-tetrapeptide amidase (periplasm) | N-Acetyl-D-glucosamine(anhydrous)N-Acetylmuramyl-tetrapeptide + H2O => L-alanine-D-glutamate-meso-2,6-diaminoheptanedioate-D-alanine + N-Acetyl-D-glucosamine(anhydrous)N-Acetylmuramic acid | periplasm | - | WP_079423094.1 | -
Tetrapeptide (LalaDgluMdapDala) transport via ABC system (periplasm) | ATP [cytosol] + H2O [cytosol] + L-alanine-D-glutamate-meso-2,6-diaminoheptanedioate-D-alanine [periplasm] => L-alanine-D-glutamate-meso-2,6-diaminoheptanedioate-D-alanine [cytosol] + ADP [cytosol] + H+ [cytosol] + Phosphate [cytosol] | several | - | - | -
Tetrapeptide L,D-carboxypeptidase | L-alanine-D-glutamate-meso-2,6-diaminoheptanedioate-D-alanine + H2O => L-alanine-D-glutamate-meso-2,6-diaminoheptanedioate + D-Alanine | cytosol | - | - | -
UDP-N-acetylmuramate:L-alanyl-gamma-D-glutamyl-meso-diaminopimelate ligase | L-alanine-D-glutamate-meso-2,6-diaminoheptanedioate + ATP + UDP-N-acetylmuramate => ADP + H+ + Phosphate + UDP-N-acetylmuramoyl-L-alanyl-D-gamma-glutamyl-meso-2,6-diaminopimelate | cytosol | - | - | -
GlcNAc-anhMurNAc transport in via proton symport (periplasm) | N-Acetyl-D-glucosamine(anhydrous)N-Acetylmuramic acid [periplasm] + H+ [periplasm] => N-Acetyl-D-glucosamine(anhydrous)N-Acetylmuramic acid [cytosol] + H+ [cytosol] | several | - | - | -
N-Acetyl-D-glucosamine(anhydrous)N-Acetylmuramyl beta -1,4-N-acetylglucosaminidase | N-Acetyl-D-glucosamine(anhydrous)N-Acetylmuramic acid + H2O => N-Acetyl-D-glucosamine + 1,6-anhydrous-N-Acetylmuramate | cytosol | - | - | -
N-acetylglucosamine kinase | N-Acetyl-D-glucosamine + ATP => N-Acetyl-D-glucosamine 6-phosphate + ADP + H+ | cytosol | 2.7.1.59 | - | -
1,6-anhydrous-N-Acetylmuramate kinase | 1,6-anhydrous-N-Acetylmuramate + ATP + H2O => N-acetylmuramate 6-phosphate + ADP + H+ | cytosol | - | - | -
N-Acetyl-D-glucosamine(anhydrous)N-Acetylmuramyl-tetrapeptide L,D-carboxypeptidase (periplasmic) | N-Acetyl-D-glucosamine(anhydrous)N-Acetylmuramyl-tetrapeptide + H2O => D-Alanine + N-Acetyl-D-glucosamine(anhydrous)N-Acetylmuramyl-tripeptide | periplasm | - | - | -
N-Acetyl-D-glucosamine(anhydrous)N-Acetylmuramyl-tripeptide amidase (periplasm) | N-Acetyl-D-glucosamine(anhydrous)N-Acetylmuramyl-tripeptide + H2O => L-alanine-D-glutamate-meso-2,6-diaminoheptanedioate + N-Acetyl-D-glucosamine(anhydrous)N-Acetylmuramic acid | periplasm | - | WP_079423094.1 | -
Murein D,D-endopeptidase (murein4px4p) (periplasm) | H2O + Two disacharide linked murein units, tetrapeptide corsslinked tetrapeptide (A2pm->D-ala) (middle of chain) => Two linked disacharide tetrapeptide murein units (uncrosslinked, middle of chain) | periplasm | - | WP_079428093.1 or WP_079431504.1 or WP_079431540.1 or WP_079431774.1 | -
Murein lytic transglycosylase (murein4p4p) (periplasm) | Two linked disacharide tetrapeptide murein units (uncrosslinked, middle of chain) => 2 N-Acetyl-D-glucosamine(anhydrous)N-Acetylmuramyl-tetrapeptide | periplasm | - | WP_079431853.1 | -
Murein L,D-endopeptidase (murein5px3p) (periplasm) | H2O + Two disacharide linked murein units, pentapeptide corsslinked tripeptide (A2pm->A2pm) (middle of chain) => Two linked disacharide pentapeptide and tripeptide murein units (uncrosslinked, middle of chain) | periplasm | - | WP_079427969.1 or WP_079430068.1 or WP_079430154.1 or WP_079430155.1 or WP_079432056.1 | -
Murein lytic transglycosylase (murein4p3p) (periplasm) | Two linked disacharide tetrapeptide and tripeptide murein units (uncrosslinked, middle of chain) => N-Acetyl-D-glucosamine(anhydrous)N-Acetylmuramyl-tripeptide + N-Acetyl-D-glucosamine(anhydrous)N-Acetylmuramyl-tetrapeptide | periplasm | - | WP_079431853.1 | -
Murein lytic transglycosylase (murein3p3p) (periplasm) | Two linked disacharide tripeptide murein units (uncrosslinked, middle of chain) => 2 N-Acetyl-D-glucosamine(anhydrous)N-Acetylmuramyl-tripeptide | periplasm | - | WP_079431853.1 | -

Subsystem: Murein Recycling